# Penicillin and cephalosporin biosynthesis - Oceanobacillus sp. 143
KEGG pathway ocb00311
Organism: Oceanobacillus sp. 143 (Prokaryotes > Bacteria > Bacillati > Bacillota)
Derived from the reference map by orthology, which does not show that the pathway is active here.
Class: Metabolism > Biosynthesis of other secondary metabolites

## Reactions
Cephalosporin C => Deacetylcephalosporin C. Cephalosporin C + H2O <=> Deacetylcephalosporin C + Acetate (R03062, EC 3.1.1.41). Catalysed by cephalosporin-C deacetylase: CV093_18380.

## Other genes on the map
bla (CV093_20675): class
